Reactions with no subsystem in Corynebacterium wankanglinii
Subsystem of 2735136.5 (emmamglass/ProbioticsAndWomensHealth), a genome-scale metabolic model of Corynebacterium wankanglinii. It holds 104 reactions and 86 genes.
Identifiers like cuv:CUREI_03890 are KEGG genes, often of other species, which seem to stand in for this genome's matching genes.

1. biotin carboxylase (rxn34708_c), EC 6.3.4.14
   ATP + H2CO3 + Holo-[carboxylase] <=> Carboxybiotin-carboxyl-carrier protein + ADP + Phosphate + H+  (cytosol)
   Genes: cuv:CUREI_03890 or cuv:CUREI_02245

2. Cyanoglycoside glucohydrolase (rxn32425_c), EC 3.2.1.21
   Cyanoglycoside + H2O <=> Cyanohydrin + D-Glucose  (cytosol)
   Genes: mfol:DXT68_14260 or noa:BKM31_32915

3. ATP:adenylylsulfate 3'-phosphotransferase (rxn03372_c), EC 2.7.1.25
   Adenylylselenate + ATP <=> 3'-Phosphoadenylylselenate + ADP + H+  (cytosol)
   Genes: xau:Xaut_1400 or fer:FNB15_04195 or bbt:BBta_6984 or azz:DEW08_13305 or pht:BLM14_12880 or alus:STSP2_00020

4. ATP:N-acetyl-D-glucosamine 1-phosphotransferase (rxn15882_c), EC 2.7.1.162
   N-Acetyl-beta-D-glucosamine + ATP <=> 2-acetamido-2-deoxy-1-O-phosphonato-alpha-D-glucopyranose + ADP + H+  (cytosol)
   Genes: mbas:ALGA_0544

5. 4-(phosphonooxy)threonine:NAD oxidoreductase (rxn11663_c), EC 1.1.1.262
   NAD + 4-(Phosphonooxy)-threonine => NADH + CO2 + 3-Amino-2-oxopropyl phosphate  (cytosol)
   Genes: rhj:HZY79_12550

6. N-Acetylmuramoyl-Ala amidohydrolase (rxn02875_c), EC 3.5.1.28
   N-Acetylmuramoyl-Ala + H2O <=> N-Acetyl-D-muramoate + L-Alanine  (cytosol)
   Genes: cuv:CUREI_11380 or micg:GJV80_20440 or sri:SELR_04350

7. Protein biosynthesis (protein_rxn)
   0.5 L-Alanine + 0.25 L-Arginine + 0.5 L-Asparagine + 0.5 L-Aspartate + 0.05 L-Cysteine + 0.25 L-Glutamine + 0.5 L-Glutamate + 0.5 Glycine + 0.05 L-Histidine + 0.5 L-Isoleucine + 0.5 L-Leucine + 0.5 L-Lysine + 0.25 L-Methionine + 0.5 L-Phenylalanine + 0.25 L-Proline + 0.5 L-Serine + 0.5 L-Threonine + 0.05 L-Tryptophan + 0.25 L-Tyrosine + 0.5 L-Valine + H2O + 20 ATP => Protein biosynthesis + 20 ADP + 20 Phosphate  (cytosol)

8. Biomass Reaction (biomass_GmPos)
   0.4 Protein biosynthesis + 0.15 RNA transcription + 0.05 DNA replication + 0.05 Lipid + 0.2 Cell Wall polymer + 0.2 Cofactor Pool + 20 H2O + 20 ATP => Biomass + 20 ADP + 20 Phosphate  (cytosol)

9. Pled (rxn26310_c), EC 2.7.7.65
   2 GTP <=> cdiGMP + 2 PPi + 2 H+  (cytosol)
   Genes: pcay:FRD00_14370 or pcay:FRD00_28285 or orm:HTY61_05640 or kst:KSMBR1_1896 or sfu:Sfum_0719 or mamo:A6B35_20645 or metm:MSMTP_1866 or mzi:HWN40_09105 or alp:LPB137_03155

10. Cytochrome C Oxidase (rxn33884_c), EC 1.7.2.1, 1.9.3.1
   O2 + 4 H+ + 4 Cytochrome c2+ <=> 2 H2O + 4 Cytochrome c3+  (cytosol)
   Genes: cqf:GBG65_17490 or cuv:CUREI_08060 or cuv:CUREI_09205 or cuv:CUREI_08045

11. Dihydrolipoamide Dehydrogenase (rxn38078_c), EC 1.8.1.4
   Dihydrolipoamide + NAD <=> Lipoamide + NADH + H+  (cytosol)
   Genes: cuv:CUREI_00915 or dru:Desru_3401 or lil:LA_2115 or aqd:D1816_25410

12. PYRUVATEDECARB-RXN (rxn38276_c), EC 1.2.4.1
   Pyruvate + H+ + Lipoamide => S-Acetyldihydrolipoamide + CO2  (cytosol)
   Genes: cii:CIMIT_08605

13. Glucose 6-Phosphate Dehydrogenase (G6P-A) (rxn35355_c), EC 1.1.1.49
   NADP + 6-O-phosphonato-alpha-D-glucopyranose <=> NADPH + H+ + 6-phospho-D-glucono-1-5-lactone  (cytosol)
   Genes: cuv:CUREI_06415

14. Monocarboxylic acid amide amidohydrolase (rxn06522_c), EC 3.5.1.4
   Monocarboxylic acid amide + H2O <=> Carboxylic acid + NH3  (cytosol)
   Genes: cgv:CGLAU_07870 or lagg:B0E33_10030

15. Methanol Hydrogen Peroxide Oxidoreductase (rxn31397_c), EC 1.11.1.21, 1.11.1.6, 1.11.1.7
   H2O2 + Methanol => 2 H2O + Formaldehyde  (cytosol)
   Genes: cdx:CDES_01890 or age:AA314_05114

16. tRNA-guanine:queuine tRNA-ribosyltransferase (rxn06485_c), EC 2.4.2.29
   Base Q + tRNA guanine <=> tRNA queuine + Guanine  (cytosol)
   Genes: cuv:CUREI_00535

17. GDP-mannose:GlcA-beta-(1->2)-D-Man-alpha-(1->3)-D-Glc-beta-(1->4)-D-Glc-alpha-1-diphospho-ditrans,octacis-undecaprenol 4-beta-mannosyltransferase (rxn16582_c), EC 2.4.1.251
   GDP-mannose + D-GlcA-beta-(1->2)-D-Man-alpha-(1->3)-D-Glc-beta-(1->4)-D-Glc-alpha-1-diphospho-ditrans,octacis-undecaprenol <=> D-Man-beta-(1,4)- GlcA-beta-(1,2)-D-Man-alpha-(1,3)-D-Glc-beta-(1,4)-Glc-alpha-1-diphosphoundecaprenol + GDP  (cytosol)
   Genes: azi:AzCIB_0829 or aez:C3E78_02035

18. Aconitate Hydratase, Glyoxysome (rxn35518_c), EC 4.2.1.3
   Citrate <=> Isocitrate  (cytosol)
   Genes: cuv:CUREI_06285

19. (S)-2-Acetolactate pyruvate-lyase (carboxylating) (rxn34626_c), EC 2.2.1.6
   Pyruvate + 2-Hydroxyethyl-ThPP <=> (2S)-2-hydroxy-2-methyl-3-oxobutanoate + TPP  (cytosol)
   Genes: cuv:CUREI_05320 or cuv:CUREI_05325

20. (S)-2-Aceto-2-hydroxybutanoate pyruvate-lyase (carboxylating) (rxn31792_c), EC 2.2.1.6
   2-Oxobutyrate + 2-Hydroxyethyl-ThPP <=> 2-Aceto-2-hydroxybutanoate + TPP  (cytosol)
   Genes: cuv:CUREI_05320 or cuv:CUREI_05325

21. 2-Acetolactate pyruvate-lyase (carboxylating) (rxn33391_c), EC 2.2.1.6
   Pyruvate + 2-Hydroxyethyl-ThPP <=> TPP + ALCTT  (cytosol)
   Genes: cuv:CUREI_05320 or cuv:CUREI_05325

22. NADH:(quinone-acceptor) oxidoreductase (rxn06429_c), EC 1.6.5.2
   Vitamin K + NADH + H+ <=> Reduced Vitamin K + NAD  (cytosol)
   Genes: pact:CA264_10595 or paut:Pdca_33270

23. Udp-N-Acetyl-D-Galactosamine:D-Glucuronyl-N-Acetyl-1,3-Beta-D-Galactosaminylproteoglycan Beta-1,4-N-Acetylgalactosaminyltransferase (rxn06741_c), EC 2.4.1.175
   D-Glucuronyl-N-acetyl-1,3-beta-D-galactosaminylproteoglycan + UDP-N-acetyl-D-galactosamine <=> N-Acetyl-beta-D-galactosaminyl-1,4-beta-D-glucuronyl-N-acetyl-1,3- beta-D-galactosaminylproteoglycan + UDP  (cytosol)
   Genes: fbl:Fbal_0446

24. Protein N6 Octanoyl Lysine Sulfur Sulfurtransferase (rxn31528_c)
   2 S + S-Adenosyl-L-methionine + Protein N6-(octanoyl)lysine <=> L-Methionine + 5'-Deoxyadenosine + Protein N6-(lipoyl)lysine + H+  (cytosol)
   Genes: cuv:CUREI_08135

25. Os03g0599800 protein (rxn21936_c), EC 5.4.99.30
   UDP-L-arabinofuranose <=> UDP-L-arabinose  (cytosol)
   Genes: cuv:CUREI_10530

26. 2-dehydro-L-idonate:NADP+ 5-oxidoreductase (rxn15833_c), EC 1.1.1.274
   2-Dehydro-D-galactonate + NADP <=> 2,5-diketo-D-gluconate + NADPH + H+  (cytosol)
   Genes: cuv:CUREI_03445

27. 3'(2'),5'-BISPHOSPHATE-NUCLEOTIDASE-RXN (rxn32810_c), EC 3.1.3.7
   Adenosine 3-5-bisphosphate + H2O => Phosphate + AMP  (cytosol)
   Genes: kst:KSMBR1_2007 or cuv:CUREI_07340 or cuv:CUREI_03600 or dal:Dalk_2742

28. Fructokinase (rxn33497_c), EC 2.7.1.1, 2.7.1.4
   ATP + D-Fructose <=> ADP + H+ + D-fructose-6-phosphate  (cytosol)
   Genes: cii:CIMIT_01870

29. UDP-N-acetyl-D-glucosamine:protein-O-beta-N-acetyl-D-glucosaminyl transferase (rxn16520_c), EC 2.4.1.255
   [Protein]-L-serine + UDP-N-acetylglucosamine <=> [Protein]-3-O-(N-acetyl-D-glucosaminyl)-L-serine + UDP  (cytosol)
   Genes: kma:B9H00_16455

30. CTP:tRNA cytidylyltransferase (rxn16221_c), EC 2.7.7.72
   tRNA with a 3' cytidine + CTP <=> tRNA with a 3' CC + PPi + H+  (cytosol)
   Genes: chu:CHU_2535

31. ATP:tRNA adenylyltransferase (rxn16223_c), EC 2.7.7.72
   tRNA with a 3' CC + ATP <=> tRNA with a 3' CCA end + PPi + H+  (cytosol)
   Genes: chu:CHU_2535

32. O3-Acetyl-L-serine acetate-lyase (adding hydrogen sulfide) (rxn33241_c), EC 2.5.1.47, 2.5.1.49
   O-Acetyl-L-serine + H2S2O3 + trdrd <=> Acetate + H+ + Sulfite + L-Cysteine + trdox  (cytosol)
   Genes: cii:CIMIT_02400 or cuv:CUREI_09340 or sesp:BN6_39490

33. Amp,Sulfite:Thioredoxin-Disulfide Oxidoreductase(Adenosine-5'-Phosphosulfate-Forming) (rxn05256_c), EC 1.8.4.10
   APS + trdrd <=> AMP + H+ + Sulfite + trdox  (cytosol)

34. O-Succinylhomoserine (Thiol)-Lyase (rxn32907_c), EC 2.5.1.48
   L-Cysteine + O-Succinyl-L-homoserine => Cystathionine + Succinate + H+  (cytosol)
   Genes: cuv:CUREI_09015

35. protoporphyrinogen oxidase (anaerobic) (rxn09180_c), EC 1.3.3.4
   3 Fumarate + ProtoporphyrinogenIX <=> 3 Succinate + Protoporphyrin  (cytosol)

36. Acyl-CoA:methylmalonyl-CoA C-acyltransferase (decarboxylating, oxoacyl- and enoyl-reducing) (rxn15529_c), EC 2.3.1.111
   L-methylmalonyl-CoA + NADPH + 4 H+ + Acyl-CoA <=> Multi-methyl-branched acyl-CoA + H2O + NADP + CoA + CO2  (cytosol)
   Genes: mshg:MSG_01621

37. Plastoquinol:oxidized-plastocyanin oxidoreductase (rxn12059_c), EC 1.10.9.1
   Plastoquinol-9 + 2 Oxidized plastocyanin <=> Plastoquinone A + 2 Reduced plastocyanin + 2 H+  (cytosol)
   Genes: nsr:NS506_02730 or bfa:Bfae_09350

38. Plastoquinol:oxidized-plastocyanin oxidoreductase (rxn11995_c), EC 1.10.9.1
   Plastoquinol-1 + 2 Oxidized plastocyanin <=> Plastoquinone-1 + 2 H+ + 2 Reduced plastocyanin  (cytosol)
   Genes: nsr:NS506_02730 or bfa:Bfae_09350

39. dTDPglucose 4-epimerase (rxn32605_c), EC 5.1.3.2
   dTDPglucose <=> dTDP-galactose  (cytosol)
   Genes: cuv:CUREI_01170 or bsd:BLASA_1188 or cuv:CUREI_07015

40. Nicotinate Nucleotide Pyrophosphate Phosphoribosyltransferase Carboxylating (rxn31437_c)
   H+ + 5 PRPP + 3 Quinolinate => 13 CO + 6 PPi + 3 Nicotinate ribonucleotide  (cytosol)
   Genes: cuv:CUREI_05275

41. Udp Glucose Nad 6 Oxidoreductase (rxn31394_c)
   H2O + NAD + UDP-glucose => NADH + 4 H+ + UDPglucuronate  (cytosol)
   Genes: cuv:CUREI_10275

42. Alpha-D-Glucuronate:N-Acetyl-Beta-D-Galactosaminyl-(1->4)-Beta-D-Glucuronosyl-Proteoglycan 3-Beta-Glucuronosyltransferase (rxn07241_c), EC 2.4.1.226
   N-Acetyl-beta-D-galactosaminyl-(1->4)-beta-D- glucuronosylproteoglycan + UDPglucuronate <=> beta-D-Glucuronosyl-(1->3)-N-acetyl-beta-D-galactosaminyl-(1->4)- beta-D-glucuronosylproteoglycan + UDP  (cytosol)
   Genes: fbl:Fbal_0446

43. Acylphosphatase (rxn34191_c), EC 3.6.1.7
   H2O + 1,3-Bisphospho-D-glycerate => Phosphate + H+ + 3-Phosphoglycerate  (cytosol)
   Genes: cuv:CUREI_07595

44. L-Serine hydro-lyase (adding homocysteine) (rxn03380_c), EC 4.2.1.22
   L-Serine + Selenohomocysteine <=> Selenocystathionine + H2O  (cytosol)
   Genes: bcad:DBX24_00260

45. Dolichyl-phosphate-D-mannose:protein O-D-mannosyltransferase (rxn11590_c), EC 2.4.1.109
   Protein serine + Dolichyl phosphate D-mannose <=> Dolichyl phosphate + O-D-Mannosylprotein + H+  (cytosol)
   Genes: cuv:CUREI_03810

46. [enzyme]-S-sulfanylcysteine:tRNA-uridine sulfurtransferase(ATP-hydrolysing) (rxn14132_c), EC 2.8.1.4
   tRNA uridine + C15812 + ATP <=> tRNA containing s2U + C15811 + PPi + AMP  (cytosol)
   Genes: cuv:CUREI_05195

47. Malate Oxidase (rxn20161_c), EC 1.1.3.3
   O2 + L-Malate => H2O2 + Oxaloacetate  (cytosol)
   Genes: cuv:CUREI_07420

48. R05617_c (rxn31476_c)
   14 Farnesylfarnesylgeraniol + 37 1-4-Dihydroxy-2-naphthoate <=> 27 CO2 + 14 PPi + 135 H+ + 47 2dmmq7  (cytosol)
   Genes: cuv:CUREI_01210

49. rxn03282 (rxn03282_c), EC 1.1.1.1
   5beta-Cholestane-3alpha,7alpha,26-triol + NAD <=> 3alpha,7alpha-Dihydroxy-5beta-cholestan-26-al + NADH + H+  (cytosol)
   Genes: std:SPPN_10495 or bww:bwei_1429

50. 3alpha,7alpha-Dihydroxy-5beta-cholestan-26-al:NAD+ oxidoreductase (rxn33557_c), EC 1.2.1.3
   H2O + NAD + 3alpha,7alpha-Dihydroxy-5beta-cholestan-26-al <=> 3alpha,7alpha-Dihydroxy-5beta-cholestanate + NADH + 2 H+  (cytosol)
   Genes: sld:T261_0279

51. Atp:L-Selenomethione S-Adenosyltransferase (rxn03264_c), EC 2.5.1.6
   H2O + ATP + Selenomethionine <=> Se-Adenosylselenomethionine + Phosphate + PPi + H+  (cytosol)
   Genes: cuv:CUREI_06535

52. precorrin-6Y C5,15-methyltransferase (decarboxylating) (rxn04051_c), EC 2.1.1.132
   Cobalt-precorrin 6B + 2 S-Adenosyl-L-methionine <=> Cobalt-precorrin 8 + CO2 + 2 S-Adenosyl-homocysteine + H+  (cytosol)
   Genes: mka:MK1037

53. Geranylgeranyl Reductase (rxn31424_c)
   NADPH + 5 H+ + Geranylgeranyl diphosphate <=> NADP + Phytyl diphosphate  (cytosol)
   Genes: mets:DK389_01100

54. 2-Propyn-1-al:NAD+ oxidoreductase (rxn32956_c), EC 1.2.1.3
   2-Propyn-1-al + H2O + NAD <=> Propynoate + NADH + 2 H+  (cytosol)
   Genes: sld:T261_0279

55. nitrite oxidase (rxn14184_c)
   O2 + 2 Nitrite => 2 Nitrate + 2 H+  (cytosol)

56. Nitric Oxide,Nad(P)H:Oxygen Oxidoreductase (rxn20769_c), EC 1.14.12.17
   NADH-P-OR-NOP + 2 O2 + 2 NO <=> NAD(P)+ + H+ + 2 Nitrate  (cytosol)

57. 4-Aminobenzoate Hydroxylase (rxn18920_c), EC 1.14.13.27
   O2 + 2 H+ + ABEE + NADH-P-OR-NOP <=> H2O + CO2 + p-Aminophenol + NAD(P)+  (cytosol)

58. alcohol dehydrogenase [NAD(P)+] (rxn35957_c), EC 1.1.1.71
   Fenchyl alcohol + NADP + H+ <=> (R)-(+)-Citronellal + NADPH  (cytosol)

59. Aldehyde Dehydrogenase [Nad(P)+] (rxn36480_c), EC 1.2.1.5
   H2O + NAD + (R)-(+)-Citronellal <=> Decanoate + NADH  (cytosol)

60. Peptidoglycan synthesis (peptidoglycan_rxn)
   Undecaprenyl-diphospho-N-acetylmuramoyl-(N-acetylglucosamine)-L-alanyl-gamma-D-glutamyl-L-lysyl-D-alanyl-D-alanine + Undecaprenyl-diphospho-N-acetylmuramoyl--N-acetylglucosamine-L-ala-D-glu-meso-2-6-diaminopimeloyl-D-ala-D-ala + 4 ATP + H2O => generic peptidoglycan (mass) + Bactoprenyl diphosphate + 0.5 D-Alanine + 4 ADP + 4 Phosphate  (cytosol)

61. Gram positive cell wall biosynthesis (GmPos_cellwall)
   0.05 Teichoic acid + 1.5 generic peptidoglycan (mass) => Cell Wall polymer  (cytosol)

62. myristoyl-UDP-glucosyltransferase (monoglucosyl) (rxn10281_c)
   1,2-Diacyl-sn-glycerol ditetradecanoyl + UDP-glucose <=> Monoglucosyl-1,2 dimyristoylglycerol + UDP  (cytosol)

63. myristoyl-UDP-glucosyltransferase (diglucosyl) (rxn10272_c)
   UDP-glucose + Monoglucosyl-1,2 dimyristoylglycerol <=> Diglucosyl-1,2 dimyristoylglycerol + UDP  (cytosol)

64. Lipid composition (lipid_rxn)
   0.005 Phosphatidylglycerophosphate ditetradecanoyl + 0.005 Phosphatidylglycerophosphate dihexadecanoyl + 0.005 Phosphatidylglycerol dioctadecanoyl + 0.005 Diglucosyl-1,2 dipalmitoylglycerol + 0.005 Diglucosyl-1,2 dimyristoylglycerol + 0.005 Monoglucosyl-1,2 dipalmitoylglycerol + 0.005 Monoglucosyl-1,2 dimyristoylglycerol => Lipid  (cytosol)

65. DNA replication (dna_rxn)
   dATP + 0.5 dCTP + TTP + 0.5 dGTP + 4 ATP + H2O => DNA replication + 4 ADP + 4 Phosphate + PPi  (cytosol)

66. CDP-Diacylglycerol pyrophostatase (n-C16:0) (rxn08202_c), EC 3.6.1.26
   CDP-1,2-dihexadecanoylglycerol + H2O <=> 1,2-dihexadecanoyl-sn-glycerol 3-phosphate + CMP + H+  (cytosol)

67. diacylglycerol kinase (n-C16:0) (rxn34879_c), EC 2.7.1.107
   1,2-Diacyl-sn-glycerol dihexadecanoyl + ATP <=> ADP + 1,2-dihexadecanoyl-sn-glycerol 3-phosphate  (cytosol)

68. palmitoyl-1-acylglycerol-3-phosphate O-acyltransferase (rxn10211_c), EC 2.3.1.51
   Palmitoyl-CoA + 1-hexadecanoyl-sn-glycerol 3-phosphate <=> CoA + 1,2-dihexadecanoyl-sn-glycerol 3-phosphate  (cytosol)

69. RNA transcription (rna_rxn)
   0.5 CTP + 0.5 UTP + 2 ATP + 0.5 GTP + H2O => RNA transcription + 2 ADP + 2 Phosphate + PPi  (cytosol)

70. mevalonate kinase (gtp) (rxn09615_c)
   Mevalonic acid + GTP <=> GDP + H+ + 5-phosphomevalonate  (cytosol)

71. rxn11036 (rxn11036_c)
   H2O + ATP + CO2 + Dimethylacryloyl-CoA => ADP + Phosphate + 2 H+ + 3-Methylglutaconyl-CoA  (cytosol)

72. diacylglycerol kinase (n-C14:0) (rxn08295_c), EC 2.7.1.107
   ATP + 1,2-Diacyl-sn-glycerol ditetradecanoyl <=> ADP + 1,2-ditetradecanoyl-sn-glycerol 3-phosphate  (cytosol)

73. CDP-diacylglycerol synthetase (n-C14:0) (rxn08307_c), EC 2.7.7.41
   1,2-ditetradecanoyl-sn-glycerol 3-phosphate + CTP <=> CDP-1,2-ditetradecanoylglycerol + PPi + H+  (cytosol)

74. Phosphatidylglycerol synthase (n-C14:0) (rxn09109_c), EC 2.7.8.5
   Glycerol-3-phosphate + CDP-1,2-ditetradecanoylglycerol <=> Phosphatidylglycerophosphate ditetradecanoyl + CMP  (cytosol)

75. Phospholipase A1 (phosphatidate, n-C14:0) (periplasm) (rxn09124_c), EC 3.1.1.32
   H2O + 1,2-ditetradecanoyl-sn-glycerol 3-phosphate <=> H+ + Myristic acid + 2-tetradecanoyl-sn-glycerol 3-phosphate  (cytosol)

76. Lysophospholipase L2 (2-acylglycerophosphotidate, n-C14:0) (rxn08818_c), EC 3.1.1.5
   2-tetradecanoyl-sn-glycerol 3-phosphate + H2O <=> Myristic acid + 2 H+ + Glycerol-3-phosphate  (cytosol)

77. Lysophospholipase L1 (2-acylglycerophosphotidate, n-C18:0) (periplasm) (rxn08801_c), EC 3.1.1.5
   H2O + 1-octadecanoyl-sn-glycerol 3-phosphate <=> H+ + Glycerol-3-phosphate + ocdca  (cytosol)

78. Glycerol-3-Phosphate: Acyl-Coa Acyltransferase (16:0) (rxn10202_c), EC 2.3.1.15
   H+ + Glycerol-3-phosphate + Palmitoyl-CoA <=> 1-hexadecanoyl-sn-glycerol 3-phosphate + CoA  (cytosol)

79. Phosphatidylglycerol synthase (n-C16:0) (rxn09111_c), EC 2.7.8.5
   Glycerol-3-phosphate + CDP-1,2-dihexadecanoylglycerol <=> Phosphatidylglycerophosphate dihexadecanoyl + CMP  (cytosol)

80. Phospholipase A2 (phosphatidate, n-C18:0) (periplasm) (rxn09149_c), EC 3.1.1.4
   1,2-dioctadecanoyl-sn-glycerol 3-phosphate + H2O <=> ocdca + 1-octadecanoyl-sn-glycerol 3-phosphate + 2 H+  (cytosol)

81. Teichoic acid biosynthesis (teichoicacid_rxn)
   N-Acetyl-beta-D-mannosaminyl-1,4-N-acetyl-D- glucosaminyldiphosphoundecaprenol + CDPglycerol => Teichoic acid + CMP  (cytosol)

82. palmitoyl-UDP-glucosyltransferase (monoglucosyl) (rxn10280_c)
   UDP-glucose + 1,2-Diacyl-sn-glycerol dihexadecanoyl <=> UDP + Monoglucosyl-1,2 dipalmitoylglycerol  (cytosol)

83. palmitoyl-UDP-glucosyltransferase (diglucosyl) (rxn10271_c)
   Monoglucosyl-1,2 dipalmitoylglycerol + UDP-glucose <=> Diglucosyl-1,2 dipalmitoylglycerol + UDP  (cytosol)

84. Sodium Pump (rxn18910_c), EC 3.6.3.9, 7.2.2.l
   H2O [extracellular] + ATP [cytosol] + 2 K+ [extracellular] + 3 Na+ [extracellular] <=> ADP [cytosol] + Phosphate [cytosol] + H+ [cytosol] + 2 K+ [cytosol] + 3 Na+ [cytosol]

85. rxn41598_c, EC 1.18.6.2
   12 Reduced-ferredoxins + 40 H2O + 40 ATP + N2 <=> 12 Oxidized-ferredoxins + 40 ADP + 40 Phosphate + 2 NH3 + 26 H+ + 3 H2  (cytosol)

86. Zeta Carotene Hydrogen Donor Oxygen Oxidoreductase (rxn31452_c)
   Neurosporene + H2 => zeta-Carotene  (cytosol)
   Genes: aau:AAur_0318

87. 1,2-Dihydroxy-1,2-dihydrophenylacetyl-CoA Hydratase/Isomerase/Ketothiolase complex (rxn12772_c)
   1,2-Dihydroxy-1,2-dihydrophenylacetyl-CoA + 2 H2O + CoA <=> Acetyl-CoA + H+ + (3S)-3-Hydroxyadipyl-CoA + H2  (cytosol)

88. Carnitine O-Acetyltransferase (rxn19260_c), EC 2.3.1.7
   Carnitine + Acetyl-CoA <=> O-Acetylcarnitine + CoA  (cytosol)
   Genes: cii:CIMIT_05830

89. acetyl-CoA:phosphinothricin N-acetyltransferase (rxn15875_c), EC 2.3.1.183
   L-2-Amino-4-(hydroxymethylphosphinyl)butanoate + Acetyl-CoA <=> N-Acetylphinothricin + CoA + H+  (cytosol)
   Genes: sxi:SXIM_43020

90. Fatty acid oxidation (n-C16:0) (rxn10104_c)
   7 NADH + PPi + AMP + 8 Acetyl-CoA + 8 H+ + 7 FADH2 => 7 H2O + ATP + 7 NAD + 8 CoA + 7 FAD + Palmitate  (cytosol)

91. Cofactor Pool (cofactor_rxn)
   0.005 Na+ + 0.005 Ca2+ + 0.005 K+ + 0.005 BIOT + 0.005 PAN + 0.005 Pyridoxol + 0.005 Folate + 0.005 Nicotinamide + 0.005 ABEE + 0.005 Riboflavin + 0.005 Thiamin + 0.005 Co2+ + 0.005 Mn2+ + 0.005 Mg + 0.005 Fe2+ + 0.005 Cl- + 0.005 Acetyl-CoA + 0.0005 CoA + 0.0005 FAD + 0.005 NAD + 0.005 NADH + 0.005 NADP + 0.005 NADPH + 0.005 ATP + 0.005 ADP + 0.5 Phosphate + 0.005 PPi + 0.005 GTP + 0.005 GDP => Cofactor Pool  (cytosol)

92. b-ketoacyl synthetase (n-C14:0) (rxn05744_c)
   12 NADPH + Acetyl-CoA + 17 H+ + 6 Malonyl-CoA => 5 H2O + 12 NADP + 7 CoA + 6 CO2 + Myristic acid  (cytosol)

93. fatty acid synthase (n-C8:0), lumped reaction (rxn09420_c)
   6 NADPH + Acetyl-CoA + 8 H+ + 3 Malonyl-CoA => octanoate + 2 H2O + 6 NADP + 4 CoA + 3 CO2  (cytosol)

94. fatty acid synthase (n-C10:0) (rxn09443_c)
   2 NADPH + 3 H+ + Malonyl-CoA + octanoate => H2O + 2 NADP + CoA + CO2 + Decanoate  (cytosol)

95. Fatty acid oxidation (octadecanoate) (rxn10106_c)
   8 NADH + PPi + AMP + 9 Acetyl-CoA + 9 H+ + 8 FADH2 => 8 H2O + ATP + 8 NAD + 9 CoA + 8 FAD + ocdca  (cytosol)

96. Phenylacetyl-CoA oxygenase/reductase (rxn12776_c)
   O2 + Phenylacetyl-CoA + H2 <=> 1,2-Dihydroxy-1,2-dihydrophenylacetyl-CoA  (cytosol)

97. nitrogenase (rxn10580_c)
   32 H2O + 32 ATP + N2 + 8 ferredoxin (reduced) 2[4Fe-4S] <=> 32 ADP + 32 Phosphate + 2 NH3 + 22 H+ + H2 + 8 ferredoxin (oxidized) 2[4Fe-4S]  (cytosol)

98. indolepyruvate ferredoxin oxidoreductase (phenylpyvurate) (rxn10562_c)
   2 ferredoxin (oxidized) 2[4Fe-4S] + CoA + Phenylpyruvate <=> 2 ferredoxin (reduced) 2[4Fe-4S] + CO2 + H+ + Phenylacetyl-CoA  (cytosol)

99. Reduced-Riboflavin:Nad+ Oxidoreductase (rxn08521_c), EC 1.5.1.30, 1.5.1.41
   NADH + 2 H+ + Riboflavin <=> Reduced riboflavin + NAD  (cytosol)
   Genes: vfl:AL536_19375

100. reduced-riboflavin:NADP+ oxidoreductase (rxn03976_c), EC 1.5.1.30, 1.5.1.41
   Reduced riboflavin + NADP <=> NADPH + 2 H+ + Riboflavin  (cytosol)
   Genes: vfl:AL536_19375

101. Hydrogen-sulfide:ferredoxin oxidoreductase (rxn35488_c), EC 1.8.7.1
   7 H+ + Selenite + 6 Reducedferredoxin <=> 3 H2O + Selenide + 6 Oxidizedferredoxin  (cytosol)
   Genes: cuv:CUREI_10195

102. Hydrogen selenide:NADP+ oxidoreductase (rxn06418_c), EC 1.8.1.2
   3 H2O + 3 NADPH + Selenide <=> 3 NADP + 10 H+ + Selenite  (cytosol)

103. cardiolipin hydrolase (periplasm, n-C18:0) (rxn08224_c)
   cardiolipin tetraoctadecanoyl + H2O <=> Phosphatidylglycerol dioctadecanoyl + 1,2-dioctadecanoyl-sn-glycerol 3-phosphate  (cytosol)

104. cardiolipin synthase (periplasmic, n-C18:0) (rxn08231_c)
   2 Phosphatidylglycerol dioctadecanoyl <=> Glycerol + cardiolipin tetraoctadecanoyl  (cytosol)

Genes: cuv:CUREI_03890, cuv:CUREI_02245, mfol:DXT68_14260, noa:BKM31_32915, xau:Xaut_1400, fer:FNB15_04195, bbt:BBta_6984, azz:DEW08_13305, pht:BLM14_12880, alus:STSP2_00020, mbas:ALGA_0544, rhj:HZY79_12550, cuv:CUREI_11380, micg:GJV80_20440, sri:SELR_04350, pcay:FRD00_14370, pcay:FRD00_28285, orm:HTY61_05640, kst:KSMBR1_1896, sfu:Sfum_0719, mamo:A6B35_20645, metm:MSMTP_1866, mzi:HWN40_09105, alp:LPB137_03155, cqf:GBG65_17490, cuv:CUREI_08060, cuv:CUREI_09205, cuv:CUREI_08045, cuv:CUREI_00915, dru:Desru_3401, lil:LA_2115, aqd:D1816_25410, cuv:CUREI_06415, cgv:CGLAU_07870, lagg:B0E33_10030, cdx:CDES_01890, age:AA314_05114, cuv:CUREI_00535, azi:AzCIB_0829, aez:C3E78_02035, cuv:CUREI_06285, cuv:CUREI_05320, cuv:CUREI_05325, pact:CA264_10595, paut:Pdca_33270, fbl:Fbal_0446, cuv:CUREI_08135, cuv:CUREI_10530, cuv:CUREI_03445, cii:CIMIT_05830, kst:KSMBR1_2007, cuv:CUREI_07340, cuv:CUREI_03600, dal:Dalk_2742, cii:CIMIT_01870, kma:B9H00_16455, aau:AAur_0318, chu:CHU_2535, cii:CIMIT_02400, cuv:CUREI_09340, sesp:BN6_39490, mshg:MSG_01621, nsr:NS506_02730, bfa:Bfae_09350, cuv:CUREI_01170, bsd:BLASA_1188, cuv:CUREI_07015, cuv:CUREI_05275, cuv:CUREI_10275, cuv:CUREI_07595, vfl:AL536_19375, bcad:DBX24_00260, cuv:CUREI_03810, cuv:CUREI_05195, sxi:SXIM_43020, cuv:CUREI_09015, cuv:CUREI_07420, cuv:CUREI_01210, std:SPPN_10495, bww:bwei_1429, cuv:CUREI_06535, cuv:CUREI_10195, mka:MK1037, mets:DK389_01100, cii:CIMIT_08605, sld:T261_0279